ovary serous adenocarcinoma
Mus musculus, Rat Genome Database disease ontology annotations

An ovary adenocarcinoma that derives from the lining of a cavity that produces a serum-like fluid (a serous cavity).

Identifier: DOID:5744
Synonyms: malignant ovarian serous tumor; ovarian serous adenocarcinoma
Parent terms: is a serous cystadenocarcinoma; is a ovary adenocarcinoma
Child terms with annotated genes: ovarian serous cystadenocarcinoma (11041)
Further genes annotated only to more specific terms: 11036
Evidence codes: ISO sequence orthology

Genes annotated directly (5):
- Bsg (basigin): ISO PMID:16633062
- Brca2 (breast cancer 2, early onset): ISO from ClinVar PMID:16793542
- Arid1a (AT-rich interaction domain 1A): ISO from ClinVar
- Brca1 (breast cancer 1, early onset): ISO from ClinVar PMID:16084575
- Trp53 (transformation related protein 53): ISO PMID:1310251
